# Amino acid metabolism > biosynthesis > aspartate family > asparagine > glutamine-dependent asparagine synthetase

Organism: Secale cereale
Source: MapMan bin assignment (PLAZA 5.0)

Genes assigned to this bin (7):
GWHGASIY025567 GWHGASIY005391 GWHGASIY038769 GWHGASIY004497 GWHGASIY031494 GWHGASIY001551 GWHGASIY013303

Identifier: 4.1.2.1.1
Parent bin: Amino acid metabolism > biosynthesis > aspartate family > asparagine
